Peroxisome - Pediculus humanus corporis (human body louse)
KEGG pathway phu04146
Organism: Pediculus humanus corporis (human body louse) (Eukaryotes > Animals > Insects > other Insecta)
The steps and any description are KEGG's general ones. This genome's genes are matched to them by orthology.
Class: Cellular Processes > Transport and catabolism

Peroxisomes are essential organelles that play a key role in redox signalling and lipid homeostasis. They contribute to many crucial metabolic processes such as fatty acid oxidation, biosynthesis of ether lipids and free radical detoxification. The biogenesis of peroxisomes starts with the early peroxins PEX3, PEX16 and PEX19 and proceeds via several steps. The import of membrane proteins into peroxisomes needs PEX19 for recognition, targeting and insertion via docking at PEX3. Matrix proteins in the cytosol are recognized by peroxisomal targeting signals (PTS) and transported to the docking complex at the peroxisomal membrane. Peroxisomes' deficiencies lead to severe and often fatal inherited peroxisomal disorders (PD). PDs are usually classified in two groups. The first group is disorders of peroxisome biogenesis which include Zellweger syndrome, and the second group is single peroxisomal enzyme deficiencies.

[Interactions and regulation (reference wiring, genes placed by orthology)]
* Phum_PHUM136080 [PEX1] is linked to Phum_PHUM111080 [PEX6] (relation type not given).
* Phum_PHUM569540 [PEX13] is linked to Phum_PHUM467180 [PEX14] (relation type not given).
* Phum_PHUM575020 [PEX5] is linked to Phum_PHUM467180 [PEX14] (relation type not given).

[Genes]
* Phum_PHUM457620: Peroxisomal membrane protein PEX16, putative [K13335]
* Phum_PHUM297990: Peroxisomal biogenesis factor, putative [K13336]
* Phum_PHUM569130: Peroxisomal biogenesis factor, putative [K13337]
* Phum_PHUM308490: peroxisomal membrane protein 70 abcd3, putative [K05677; EC 7.6.2.4]
* Phum_PHUM136080: peroxisome biogenesis factor, putative [K13338; EC 3.6.4.-]
* Phum_PHUM111080: transitional endoplasmic reticulum ATPase, putative [K13339; EC 3.6.4.-]
* Phum_PHUM575020: Peroxisomal targeting signal 1 receptor, putative [K13342]
* Phum_PHUM467180: hypothetical protein [K13343]
* Phum_PHUM569540: Peroxisomal membrane protein PEX13, putative [K13344]
* Phum_PHUM359130: peroxin, putative [K13345]
* Phum_PHUM175030: Peroxisome assembly protein, putative [K13346; EC 2.3.2.27]
* Phum_PHUM601520: hypothetical protein [K06664; EC 2.3.2.27, 2.3.2.36]
* Phum_PHUM602240: ABC transporter, putative [K13347]
* Phum_PHUM075470: protein Mpv17, putative [K13348]
* Phum_PHUM369630: protein SYM1, putative [K13348]
* Phum_PHUM131830: Peroxisomal membrane protein, putative [K13348]
* Phum_PHUM433360: protein SYM1, putative [K13348]
* Phum_PHUM202050: Peroxisomal membrane protein 11A, putative [K13352]
* Phum_PHUM318590: Peroxisomal membrane protein 11C, putative [K13353]
* Phum_PHUM042180: Peroxisomal membrane protein PMP34, putative [K13354]
* Phum_PHUM529400: 2-hydroxyphytanoyl-CoA lyase, putative [K12261; EC 4.1.2.63]
* Phum_PHUM465360: alpha-methylacyl-CoA racemase, putative [K01796; EC 5.1.99.4]
* Phum_PHUM274820: Phytanoyl-CoA dioxygenase, peroxisomal precursor, putative [K00477; EC 1.14.11.18]
* Phum_PHUM617660: Acyl-coenzyme A oxidase 1, peroxisomal, putative [K00232; EC 1.3.3.6]
* Phum_PHUM320080: Acyl-coenzyme A oxidase 3, peroxisomal, putative [K00232; EC 1.3.3.6]
* Phum_PHUM320090: Acyl-coenzyme A oxidase 3, peroxisomal, putative [K00232; EC 1.3.3.6]
* Phum_PHUM414590: estradiol 17 beta-dehydrogenase, putative [K12405; EC 1.1.1.-, 4.2.1.107, 4.2.1.119]
* Phum_PHUM035680: Nonspecific lipid-transfer protein, putative [K08764; EC 2.3.1.176]
* Phum_PHUM163900: delta3,5-delta2,4-dienoyl-CoA isomerase, putative [K12663; EC 5.3.3.21]
* Phum_PHUM156700: hypothetical protein [K05676; EC 7.6.2.4]
* Phum_PHUM190000: Long-chain-fatty-acid--CoA ligase, putative [K01897; EC 6.2.1.3]
* Phum_PHUM509490: Long-chain-fatty-acid--CoA ligase, putative [K01897; EC 6.2.1.3]
* Phum_PHUM182320: hypothetical protein [K13239; EC 5.3.3.8]
* Phum_PHUM080490: NADH pyrophosphatase, putative [K03426; EC 3.6.1.22]
* Phum_PHUM379780: Nucleoside diphosphate-linked moiety X motif, putative [K13355; EC 3.6.1.77]
* Phum_PHUM509500: carnitine palmitoyltransferase I, putative [K00624; EC 2.3.1.7]
* Phum_PHUM025470: carnitine palmitoyltransferase I, putative [K05940; EC 2.3.1.137]
* Phum_PHUM479110: malonyl-CoA decarboxylase, putative [K01578; EC 4.1.1.9]
* Phum_PHUM546060: Dihydroxyacetone phosphate acyltransferase, putative [K00649; EC 2.3.1.42]
* Phum_PHUM234530: hypothetical protein [K00803; EC 2.5.1.26]
* Phum_PHUM285160: hypothetical protein [K13356; EC 1.2.1.84]
* Phum_PHUM423990: male sterility domain-containing protein, putative [K13356; EC 1.2.1.84]
* Phum_PHUM288600: male sterility domain-containing protein, putative [K13356; EC 1.2.1.84]
* Phum_PHUM288610: hypothetical protein [K13356; EC 1.2.1.84]
* Phum_PHUM288620: male sterility domain-containing protein, putative [K13356; EC 1.2.1.84]
* Phum_PHUM288630: male sterility domain-containing protein, putative [K13356; EC 1.2.1.84]
* Phum_PHUM288740: hypothetical protein [K13356; EC 1.2.1.84]
* Phum_PHUM365940: hypothetical protein [K13356; EC 1.2.1.84]
* Phum_PHUM536800: hypothetical protein [K13356; EC 1.2.1.84]
* Phum_PHUM561380: hypothetical protein [K13356; EC 1.2.1.84]
* Phum_PHUM424180: hypothetical protein [K13356; EC 1.2.1.84]
* Phum_PHUM091870: hypothetical protein [K13356; EC 1.2.1.84]
* Phum_PHUM448520: Mevalonate kinase, putative [K00869; EC 2.7.1.36]
* Phum_PHUM349800: Phosphomevalonate kinase, putative [K13273; EC 2.7.4.2]
* Phum_PHUM521090: D-aspartate oxidase, putative [K00272; EC 1.4.3.1]
* Phum_PHUM450200: isocitrate dehydrogenase NADP, putative [K00031; EC 1.1.1.42]
* Phum_PHUM098590: isocitrate dehydrogenase, putative [K00031; EC 1.1.1.42]
* Phum_PHUM454550: hydroxymethylglutaryl-CoA lyase, putative [K01640; EC 4.1.3.4]
* Phum_PHUM165690: Hydroxyacid oxidase, putative [K11517; EC 1.1.3.15]
* Phum_PHUM336860: Catalase, putative [K03781; EC 1.11.1.6]
* Phum_PHUM347620: peroxiredoxin-5, putative [K11187; EC 1.11.1.24]
* Phum_PHUM379820: Peroxiredoxin TPx2, putative [K11187; EC 1.11.1.24]
* Phum_PHUM509790: superoxide dismutase, putative [K04565; EC 1.15.1.1]
* Phum_PHUM102690: superoxide dismutase, putative [K04565; EC 1.15.1.1]
* Phum_PHUM600380: superoxide dismutase, putative [K04565; EC 1.15.1.1]
* Phum_PHUM352040: superoxide dismutase, putative [K04564; EC 1.15.1.1]
* Phum_PHUM213050: Peroxiredoxin, putative [K13279; EC 1.11.1.24]
* Phum_PHUM299090: xanthine dehydrogenase, putative [K00106; EC 1.17.1.4, 1.17.3.2]
* Phum_PHUM009820: short-chain dehydrogenase, putative [K11147; EC 1.1.-.-]
